One subsystem of EMBL GEMs Actinomyces slackii ATCC 49928, a genome-scale metabolic model of Actinomyces slackii ATCC 49928: 9 reactions and 3 genes.
The model file names no subsystems; reactions are grouped by the subsystem or pathway that their identifiers have in BiGG, VMH, KEGG or MetaCyc, so a group may be only a fragment of its pathway.

- 3 H+ + (S)-Methylmalonyl-CoA + 2 NADPH + Arachidic acid -> CO2 + CoA + H2O + 2 NADP+ + Methyl behenic acid in the cytosol. FASm220, encoded by WP_051281187.1.
- 3 H+ + (S)-Methylmalonyl-CoA + 2 NADPH + Methyl behenic acid -> CO2 + CoA + H2O + 2 NADP+ + Dimethyl lignoceric acid in the cytosol. FASm240, encoded by WP_051281187.1.
- 3 H+ + (S)-Methylmalonyl-CoA + 2 NADPH + Dimethyl lignoceric acid -> CO2 + CoA + H2O + 2 NADP+ + Tri-methyl hexacosanoate in the cytosol. FASm260, encoded by WP_051281187.1.
- 3 H+ + (S)-Methylmalonyl-CoA + 2 NADPH + Tri-methyl hexacosanoate -> CO2 + CoA + H2O + 2 NADP+ + Tetra-methyl octacosanoate in the cytosol. FASm280, encoded by WP_051281187.1.
- 2 H+ + 2 Tetra-methyl octacosanoate + Phthiocerol A -> 2 H2O + Phthiocerol dimycocerosate A (Mtb) in the cytosol. PDIMAS, no gene assigned.
- 14 H+ + 2 Malonyl-CoA + 2 (S)-Methylmalonyl-CoA + 10 NADPH + Eicosanoyl-ACP (n-C20:0) -> 2 CO2 + 4 CoA + 5 H2O + 10 NADP+ + Phthiocerol precursor bound ACP in the cytosol. PREPTHS, encoded by WP_051281187.1 and WP_084500754.1 and WP_084500757.1.
- H2O + Phthiocerol precursor bound ACP -> Acyl carrier protein + H+ + Phthiocerol precursor in the cytosol. PREPHACPH, no gene assigned.
- H+ + Phthiocerol precursor -> CO2 + Phthiodolone in the cytosol. PHTHDLS, no gene assigned.
- S-Adenosyl-L-methionine + NADPH + Phthiodolone -> S-Adenosyl-L-homocysteine + NADP+ + Phthiocerol A in the cytosol. PHTHS, no gene assigned.

Genes: WP_051281187.1, WP_084500754.1, WP_084500757.1

Subsystem: Membrane Metabolism